Cytoskeleton organisation > plastid movement > WEB1-PMI2 actin filament reorganisation complex > component PMI2
Arabidopsis thaliana, MapMan bin assignment (MapMan store resource 532)

Identifier: 20.5.7.2
Parent bin: Cytoskeleton organisation > plastid movement > WEB1-PMI2 actin filament reorganisation complex

Genes assigned to this bin (2):
- PMI2 (PLASTID MOVEMENT IMPAIRED protein (DUF827))
- PMI15 (pseudo)
